AGORA2 Prevotellaceae bacterium Marseille P2826: Starch and sucrose metabolism
Organism: Prevotellaceae bacterium Marseille P2826
14 reactions and 4 genes.
Reactions are grouped by the subsystem they have in other AGORA2 strains.

reaction | equation | compartment | EC | gene rule | PMID
GLCP: glycogen phosphorylase | Glycogen + phosphate → D-Glucose 1-phosphate | cytoplasm | - | BQ2633_RS02880 | -
MLTP1: Maltodextrin phosphorylase (maltopentaose) | maltopentaose + phosphate ⇌ D-Glucose 1-phosphate + Maltotetraose | cytoplasm | 2.4.1.1 | BQ2633_RS02880 | -
MLTP2: Maltodextrin phosphorylase (maltohexaose) | Maltohexaose + phosphate ⇌ D-Glucose 1-phosphate + maltopentaose | cytoplasm | 2.4.1.1 | BQ2633_RS02880 | -
AMALT3: Amylomaltase (maltopentaose) | Maltose + maltopentaose → D-glucose + Maltohexaose | cytoplasm | 2.4.1.25 | BQ2633_RS02720 | -
MLTP4: Maltose phosphorylase | Maltose + phosphate ⇌ beta D-Glucose 1-phosphate + D-glucose | cytoplasm | 2.4.1.8 | BQ2633_RS02880 | -
AMALT4: Amylomaltase (maltohexaose) | Maltose + Maltohexaose → D-glucose + maltoheptaose | cytoplasm | 2.4.1.25 | BQ2633_RS02720 | -
MLTG4: Maltodextrin glucosidase (maltohexaose) | H2O + Maltohexaose → D-glucose + maltopentaose | cytoplasm | 3.2.1.1 | BQ2633_RS04890 | -
MLTG3: Maltodextrin glucosidase (maltopentaose) | H2O + maltopentaose → D-glucose + Maltotetraose | cytoplasm | 3.2.1.1 | BQ2633_RS04890 | -
AMALT2: Amylomaltase (maltotetraose) | Maltose + Maltotetraose → D-glucose + maltopentaose | cytoplasm | 2.4.1.25 | BQ2633_RS02720 | -
MLTP5: maltodextrin phosphorylase | Maltotetraose + phosphate → D-Glucose 1-phosphate + maltotriose | cytoplasm | - | BQ2633_RS02880 | -
AMALT1: Amylomaltase (maltotriose) | Maltose + maltotriose → D-glucose + Maltotetraose | cytoplasm | 2.4.1.25 | BQ2633_RS02720 | -
MLTG1: Maltodextrin Glucosidase (Maltotriose) | H2O + maltotriose → D-glucose + Maltose | cytoplasm | 3.2.1.20 | BQ2633_RS04890 | -
MALT: Alpha-Glucosidase | H2O + Maltose → 2 D-glucose | cytoplasm | 3.2.1.20 | BQ2633_RS04890 | -
MALTATr: maltose O-acetyltransferase | Acetyl-CoA + Maltose ⇌ Acetyl-maltose + CoA | cytoplasm | 2.3.1.79 | BQ2633_RS10430 | -

Genes: BQ2633_RS02720, BQ2633_RS02880, BQ2633_RS04890, BQ2633_RS10430